Organism: Homo sapiens
Evidence: text mining, prediction, high-throughput screens or automatic expansion of pathway diagrams; not curated as such by hand

Text-mined or predicted regulation:
1. TADA2A (Transcriptional adapter 2-alpha) induces transcription of [this gene product] [ExTRI; PMID 9792714]
2. Transcription factors without a cited paper, each regulates transcription of [this gene product]: CEBPB, HDAC2, HEY1, RXRA, TCF4 [ENCODE-distal]; CTCF, E2F1 [PAZAR, DoRothEA confidence D]; MYB, TP53 [RegNetwork, TRED, DoRothEA confidence D]

Target: TAF9
Identifier: Q16594
Protein name: Transcription initiation factor TFIID subunit 9